Organism: Pseudolactococcus insecticola. Proteins placed by automatic annotation (unreviewed entries).

Sub-pathway: D-alanine from L-alanine
Step 1 of 1: alanine racemase (EC 5.1.1.1). Genes: alr (Hs20B_01210, A0A6A0B4V0)
  L-alanine = D-alanine [RHEA:20249]

Pathway: D-alanine biosynthesis (amino-acid biosynthesis) in Pseudolactococcus insecticola.
